Glyoxylate and dicarboxylate metabolism - Pseudoalteromonas carrageenovora
KEGG pathway pcar00630
Organism: Pseudoalteromonas carrageenovora (Prokaryotes > Bacteria > other Gammaproteobacteria > Pseudoalteromonas)
Genes are placed on KEGG's reference pathway by orthology. The organism may not use every step.
Class: Metabolism > Carbohydrate metabolism

Glyoxylate cycle (module M00012, complete in this genome):
(1) Acetyl-CoA + Oxaloacetate <=> Citrate. Citrate + CoA <=> Acetyl-CoA + H2O + Oxaloacetate (R00351, EC 2.3.3.1, 2.3.3.5). Catalysed by citrate synthase: PC2016_1725; 2-methylcitrate synthase: PC2016_1854.
(2) Citrate <=> cis-Aconitate. Citrate <=> cis-Aconitate + H2O (R01325, EC 4.2.1.3). Catalysed by aconitate hydratase 2 / 2-methylisocitrate dehydratase: PC2016_2972; aconitate hydratase A / 2-methylisocitrate dehydratase: PC2016_3000.
(3) cis-Aconitate <=> Isocitrate. Isocitrate <=> cis-Aconitate + H2O (R01900, EC 4.2.1.3). Catalysed by aconitate hydratase 2 / 2-methylisocitrate dehydratase: PC2016_2972; aconitate hydratase A / 2-methylisocitrate dehydratase: PC2016_3000.
(4) Isocitrate => Glyoxylate. Isocitrate <=> Succinate + Glyoxylate (R00479, EC 4.1.3.1). Catalysed by isocitrate/methylisocitrate lyase: PC2016_3814.
(5) Acetyl-CoA + Glyoxylate <=> (S)-Malate. (S)-Malate + CoA <=> Acetyl-CoA + H2O + Glyoxylate (R00472, EC 2.3.3.9). Catalysed by malate synthase: PC2016_3815.
(6) (S)-Malate <=> Oxaloacetate. (S)-Malate + NAD+ <=> Oxaloacetate + NADH + H+ (R00342, EC 1.1.1.37). Catalysed by malate dehydrogenase: PC2016_2778.

Further reactions:
* Acetyl-CoA => Acetoacetyl-CoA. 2 Acetyl-CoA <=> CoA + Acetoacetyl-CoA (R00238, EC 2.3.1.9). Catalysed by acetyl-CoA C-acetyltransferase: PC2016_1521, PC2016_2083.
* 2-Phosphoglycolate => Glycolate. 2-Phosphoglycolate + H2O <=> Glycolate + Orthophosphate (R01334, EC 3.1.3.18). Catalysed by phosphoglycolate phosphatase: PC2016_0352, PC2016_1891.
* Hydrogen peroxide => Oxygen. 2 Hydrogen peroxide <=> Oxygen + 2 H2O (R00009, EC 1.11.1.6). Catalysed by catalase: PC2016_0651, PC2016_3564.
* Glycine => L-Serine. 5,10-Methylenetetrahydrofolate + Glycine + H2O <=> Tetrahydrofolate + L-Serine (R00945, EC 2.1.2.1). Catalysed by glycine hydroxymethyltransferase: PC2016_2542.
* Hydroxypyruvate => D-Glycerate. D-Glycerate + NAD+ <=> Hydroxypyruvate + NADH + H+ (R01388, EC 1.1.1.29, 1.1.1.81). Catalysed by glycerate dehydrogenase: PC2016_2742; glyoxylate/hydroxypyruvate reductase: PC2016_2321.
* Hydroxypyruvate => D-Glycerate. D-Glycerate + NADP+ <=> Hydroxypyruvate + NADPH + H+ (R01392, EC 1.1.1.79, 1.1.1.81). Catalysed by glyoxylate/hydroxypyruvate reductase: PC2016_2321.
* D-Glycerate => 3-Phospho-D-glycerate. ATP + D-Glycerate <=> ADP + 3-Phospho-D-glycerate (R01514, EC 2.7.1.31). Catalysed by D-glycerate 3-kinase: PC2016_3361.
* Glycine => Ammonia. Glycine + Tetrahydrofolate + NAD+ <=> 5,10-Methylenetetrahydrofolate + Ammonia + CO2 + NADH + H+ (R01221, EC 1.4.1.27). Catalysed by glycine cleavage system P protein (glycine dehydrogenase): PC2016_0620; dihydrolipoyl dehydrogenase: PC2016_2392, PC2016_2785; glycine cleavage system T protein (aminomethyltransferase): PC2016_0618; glycine cleavage system H protein: PC2016_0619.
* Glycolate <=> Glyoxylate. Glycolate + NADP+ <=> Glyoxylate + NADPH + H+ (R00465, EC 1.1.1.79). Catalysed by glyoxylate/hydroxypyruvate reductase: PC2016_2321.
* Glycolate <=> Glyoxylate. Glycolate + NAD+ <=> Glyoxylate + NADH + H+ (R00717, EC 1.1.1.29). Catalysed by glycerate dehydrogenase: PC2016_2742.
* L-Glutamate => L-Glutamine. ATP + L-Glutamate + Ammonia <=> ADP + Orthophosphate + L-Glutamine (R00253, EC 6.3.1.2). Catalysed by glutamine synthetase: PC2016_2990.
* Acetate => Acetyl-CoA. ATP + Acetate + CoA <=> AMP + Diphosphate + Acetyl-CoA (R00235, EC 6.2.1.1). Catalysed by acetyl-CoA synthetase: PC2016_0812.
* 4-Hydroxy-2-oxoglutarate <=> Pyruvate + Glyoxylate (R00470, EC 4.1.3.42). Catalysed by 2-dehydro-3-deoxyphosphogluconate aldolase / (4S)-4-hydroxy-2-oxoglutarate aldolase: PC2016_1123, PC2016_1410.
* N-Formylderivatives => Formate. 10-Formyltetrahydrofolate + H2O <=> Formate + Tetrahydrofolate (R00944, EC 3.5.1.10). Catalysed by formyltetrahydrofolate deformylase: PC2016_0816.

Modules complete in this genome:
* Glyoxylate cycle (M00012)
* Glycine cleavage system (M00621)
